AGORA2 Intestinimonas butyriciproducens ERR1022450: Peptide metabolism
Organism: Intestinimonas butyriciproducens ERR1022450
18 reactions and 4 genes.
Reactions are grouped by the subsystem they have in other AGORA2 strains.

- L-alanyl-L-aspartate + H2O ⇌ L-alanine + L-aspartate in the cytoplasm. Hydrolysis of L-alanyl-L-aspartate (EC 3.4.11.23), encoded by ERR1022450.contigs.RAST.CDS.491 or ERR1022450.contigs.RAST.CDS.1780 or ERR1022450.contigs.RAST.CDS.3133 or ERR1022450.contigs.RAST.CDS.1924. MetaNetX MNXR63966.
- L-alanyl-L-glutamine + H2O ⇌ L-alanine + L-glutamine in the cytoplasm. Hydrolysis of L-alanyl-L-glutamine (EC 3.4.11.23), encoded by ERR1022450.contigs.RAST.CDS.491 or ERR1022450.contigs.RAST.CDS.1780 or ERR1022450.contigs.RAST.CDS.1924 or ERR1022450.contigs.RAST.CDS.3133. MetaNetX MNXR63967.
- L-alanyl-L-glutamate + H2O ⇌ L-alanine + L-glutamate in the cytoplasm. Hydrolysis of L-alanyl-L-glutamate (EC 3.4.11.23), encoded by ERR1022450.contigs.RAST.CDS.491 or ERR1022450.contigs.RAST.CDS.1780 or ERR1022450.contigs.RAST.CDS.3133 or ERR1022450.contigs.RAST.CDS.1924. MetaNetX MNXR46338.
- L-alanylglycine + H2O ⇌ L-alanine + Glycine in the cytoplasm. Hydrolysis of L-alanylglycine (EC 3.4.11.23), encoded by ERR1022450.contigs.RAST.CDS.491 or ERR1022450.contigs.RAST.CDS.1780 or ERR1022450.contigs.RAST.CDS.1924 or ERR1022450.contigs.RAST.CDS.3133. MetaNetX MNXR63968.
- L-alanyl-L-histidine + H2O ⇌ L-alanine + L-histidine in the cytoplasm. Hydrolysis of L-alanyl-L-histidine (EC 3.4.11.23), encoded by ERR1022450.contigs.RAST.CDS.491 or ERR1022450.contigs.RAST.CDS.1780 or ERR1022450.contigs.RAST.CDS.3133 or ERR1022450.contigs.RAST.CDS.1924. MetaNetX MNXR63969.
- L-alanyl-L-leucine + H2O ⇌ L-alanine + L-leucine in the cytoplasm. Hydrolysis of L-alanyl-L-leucine (EC 3.4.11.23), encoded by ERR1022450.contigs.RAST.CDS.491 or ERR1022450.contigs.RAST.CDS.1780 or ERR1022450.contigs.RAST.CDS.3133 or ERR1022450.contigs.RAST.CDS.1924. MetaNetX MNXR14387.
- L-alanyl-L-threonine + H2O ⇌ L-alanine + L-threonine in the cytoplasm. Hydrolysis of L-alanyl-L-threonine (EC 3.4.11.23), encoded by ERR1022450.contigs.RAST.CDS.491 or ERR1022450.contigs.RAST.CDS.1780 or ERR1022450.contigs.RAST.CDS.1924 or ERR1022450.contigs.RAST.CDS.3133. MetaNetX MNXR80879.
- H2O + L-methionyl-L-alanine ⇌ L-alanine + L-methionine in the cytoplasm. Hydrolysis of L-methionyl-L-alanine (EC 3.4.11.23), encoded by ERR1022450.contigs.RAST.CDS.491 or ERR1022450.contigs.RAST.CDS.1780 or ERR1022450.contigs.RAST.CDS.1924 or ERR1022450.contigs.RAST.CDS.3133. MetaNetX MNXR80876.
- Glycyl-L-methionine + H2O ⇌ Glycine + L-methionine in the cytoplasm. Hydrolysis of Glycyl-L-methionine (EC 3.4.11.23), encoded by ERR1022450.contigs.RAST.CDS.491 or ERR1022450.contigs.RAST.CDS.1780 or ERR1022450.contigs.RAST.CDS.3133 or ERR1022450.contigs.RAST.CDS.1924. MetaNetX MNXR63965.
- Glycyl-L-asparagine + H2O ⇌ L-asparagine + Glycine in the cytoplasm. Hydrolysis of Glycyl-L-asparagine (EC 3.4.11.23), encoded by ERR1022450.contigs.RAST.CDS.491 or ERR1022450.contigs.RAST.CDS.1780 or ERR1022450.contigs.RAST.CDS.1924 or ERR1022450.contigs.RAST.CDS.3133. MetaNetX MNXR63971.
- Glycyl-L-aspartate + H2O ⇌ L-aspartate + Glycine in the cytoplasm. Hydrolysis of Glycyl-L-aspartate (EC 3.4.11.23), encoded by ERR1022450.contigs.RAST.CDS.491 or ERR1022450.contigs.RAST.CDS.1780 or ERR1022450.contigs.RAST.CDS.1924 or ERR1022450.contigs.RAST.CDS.3133. MetaNetX MNXR63975.
- Glycyl-L-glutamine + H2O ⇌ L-glutamine + Glycine in the cytoplasm. Hydrolysis of Glycyl-L-glutamine (EC 3.4.11.23), encoded by ERR1022450.contigs.RAST.CDS.491 or ERR1022450.contigs.RAST.CDS.1780 or ERR1022450.contigs.RAST.CDS.3133 or ERR1022450.contigs.RAST.CDS.1924. MetaNetX MNXR63972.
- Glycyl-L-glutamate + H2O ⇌ L-glutamate + Glycine in the cytoplasm. Hydrolysis of Glycyl-L-glutamate (EC 3.4.11.23), encoded by ERR1022450.contigs.RAST.CDS.491 or ERR1022450.contigs.RAST.CDS.1780 or ERR1022450.contigs.RAST.CDS.1924 or ERR1022450.contigs.RAST.CDS.3133. MetaNetX MNXR63973.
- Glycylleucine + H2O ⇌ Glycine + L-leucine in the cytoplasm. Hydrolysis of Glycylleucine (EC 3.4.11.2), encoded by ERR1022450.contigs.RAST.CDS.491 or ERR1022450.contigs.RAST.CDS.1780 or ERR1022450.contigs.RAST.CDS.3133 or ERR1022450.contigs.RAST.CDS.1924. MetaNetX MNXR100349.
- Glycylphenylalanine + H2O ⇌ Glycine + L-phenylalanine in the cytoplasm. Hydrolysis of Glycylphenylalanine (EC 3.4.11.2), encoded by ERR1022450.contigs.RAST.CDS.491 or ERR1022450.contigs.RAST.CDS.1780 or ERR1022450.contigs.RAST.CDS.1924 or ERR1022450.contigs.RAST.CDS.3133. MetaNetX MNXR100357.
- Glycylproline + H2O ⇌ Glycine + L-proline in the cytoplasm. Hydrolysis of Prolylglycine (EC 3.4.13.18), encoded by ERR1022450.contigs.RAST.CDS.491 or ERR1022450.contigs.RAST.CDS.1780 or ERR1022450.contigs.RAST.CDS.1924 or ERR1022450.contigs.RAST.CDS.3133. MetaNetX MNXR100360.
- Glycyl-L-tyrosine + H2O ⇌ Glycine + L-tyrosine in the cytoplasm. Hydrolysis of Glycyl-L-tyrosine (EC 3.4.11.23), encoded by ERR1022450.contigs.RAST.CDS.491 or ERR1022450.contigs.RAST.CDS.1780 or ERR1022450.contigs.RAST.CDS.3133 or ERR1022450.contigs.RAST.CDS.1924. MetaNetX MNXR29607.
- Gly-Cys + H2O → L-cysteine + Glycine in the cytoplasm. Gly-Cys aminopeptidase, encoded by ERR1022450.contigs.RAST.CDS.491 or ERR1022450.contigs.RAST.CDS.1780 or ERR1022450.contigs.RAST.CDS.1924 or ERR1022450.contigs.RAST.CDS.3133. MetaNetX MNXR29604.